Organism: Escherichia fergusonii ATCC 35469. Proteins placed by automatic annotation (unreviewed entries).

Sub-pathway: glycine from L-threonine
Step 2 of 2: glycine C-acetyltransferase (EC 2.3.1.29). Genes: kbl (EFER_3907, B7LVH7)
  glycine + acetyl-CoA = (2S)-2-amino-3-oxobutanoate + CoA [RHEA:20736]

Pathway: L-threonine degradation via oxydo-reductase pathway (amino-acid degradation) in Escherichia fergusonii ATCC 35469.
